Organism: Thalassobius vesicularis. Proteins placed by automatic annotation (unreviewed entries).

Member: tRNA (guanine(46)-N(7))-methyltransferase (EC 2.1.1.33). Genes: trmB (E7681_13955, A0A4S3M844)
  guanosine(46) in tRNA + S-adenosyl-L-methionine = N(7)-methylguanosine(46) in tRNA + S-adenosyl-L-homocysteine [RHEA:42708]

Pathway: N(7)-methylguanine-tRNA biosynthesis (trna modification) in Thalassobius vesicularis.
